RNA biosynthesis > RNA polymerase II-dependent transcription > transcription initiation > TATA box-binding protein (TBP) regulation > NC2 regulator heterodimer
Phyllostachys edulis, MapMan bin assignment (PLAZA 5.0)

Identifier: 15.3.3.6.1
Parent bin: RNA biosynthesis > RNA polymerase II-dependent transcription > transcription initiation > TATA box-binding protein (TBP) regulation
Child terms with annotated genes: RNA biosynthesis > RNA polymerase II-dependent transcription > transcription initiation > TATA box-binding protein (TBP) regulation > NC2 regulator heterodimer > component alpha (4); RNA biosynthesis > RNA polymerase II-dependent transcription > transcription initiation > TATA box-binding protein (TBP) regulation > NC2 regulator heterodimer > component beta (2)

RNA biosynthesis > RNA polymerase II-dependent transcription > transcription initiation > TATA box-binding protein (TBP) regulation > NC2 regulator heterodimer > component alpha (4):
PH02Gene02367, PH02Gene24721, PH02Gene06370, PH02Gene43236

RNA biosynthesis > RNA polymerase II-dependent transcription > transcription initiation > TATA box-binding protein (TBP) regulation > NC2 regulator heterodimer > component beta (2):
PH02Gene19357, PH02Gene46015
